Organism: Pedobacter nutrimenti. Proteins placed by automatic annotation (unreviewed entries).

Sub-pathway: L-glutamate from L-proline
Step 2 of 2: L-glutamate gamma-semialdehyde dehydrogenase (EC 1.2.1.88). Genes: B0O44_108281 (A0A318UA26)
  L-glutamate 5-semialdehyde + NAD(+) + H2O = L-glutamate + NADH + 2 H(+) [RHEA:30235]

Pathway: L-proline degradation into L-glutamate (amino-acid degradation) in Pedobacter nutrimenti.
